Cobalamine/B12 biosynthesis in Chloroflexus aggregans DSM 9485

Genome GCF_000021945.1 (Chloroflexota); 19 of 24 orthologous groups present.

- CysG, Uroporphyrinogen-III C-methyltransferase (COG0007; EC 2.1.1.107): CAGG_RS06260 (WP_012616535.1, 260 aa)
  uroporphyrinogen III + 2 S-adenosyl-L-methionine = precorrin-2 + 2 S-adenosyl-L-homocysteine + H(+)
- CobF, Precorrin-2 methylase (COG2243; EC 2.1.1.130): CAGG_RS06275 (WP_012616538.1, 240 aa)
  precorrin-2 + S-adenosyl-L-methionine = precorrin-3A + S-adenosyl-L-homocysteine + H(+)
- CobJ, Precorrin-3B methylase (COG1010; EC 2.1.1.131): CAGG_RS06265 (WP_012616536.1, 778 aa)
  precorrin-3B + S-adenosyl-L-methionine = precorrin-4 + S-adenosyl-L-homocysteine + 3 H(+)
- CobM, Precorrin-4 methylase (COG2875; EC 2.1.1.133;EC 2.1.1.271): CAGG_RS06270 (WP_012616537.1, 267 aa)
  precorrin-4 + S-adenosyl-L-methionine = precorrin-5 + S-adenosyl-L-homocysteine; Co-precorrin-4 + S-adenosyl-L-methionine = Co-precorrin-5A + S-adenosyl-L-homocysteine + H(+)
- CobL, Precorrin-6B methylase 1 (COG2241; EC 2.1.1.132): CAGG_RS06280 (WP_012616539.1, 401 aa)
  precorrin-6B + 2 S-adenosyl-L-methionine = precorrin-8X + 2 S-adenosyl-L-homocysteine + CO2 + 3 H(+)
- CobL, Precorrin-6B methylase 2 (COG2242; EC 2.1.1.132): CAGG_RS06280 (WP_012616539.1, 401 aa)
  precorrin-6B + 2 S-adenosyl-L-methionine = precorrin-8X + 2 S-adenosyl-L-homocysteine + CO2 + 3 H(+)
- CobH, Precorrin-8X methylmutase CbiC/CobH (COG2082; EC 5.4.99.61): CAGG_RS06290 (WP_012616541.1, 219 aa)
  precorrin-8X + 3 H(+) = hydrogenobyrinate
- CobB, Cobyrinic acid a,c-diamide synthase (COG1797; EC 6.3.5.9;EC6.3.5.11): CAGG_RS06255 (WP_012616534.1, 464 aa)
  hydrogenobyrinate + 2 L-glutamine + 2 ATP + 2 H2O = hydrogenobyrinate a,c-diamide + 2 L-glutamate + 2 ADP + 2 phosphate + 2 H(+); cob(II)yrinate + 2 L-glutamine + 2 ATP + 2 H2O = cob(II)yrinate a,c diamide + 2 L-glutamate + 2 ADP + 2 phosphate + 2 H(+)
- CobN, Cobalamin biosynthesis protein CobN, Mg-chelatase (COG1429; EC 6.6.1.2): CAGG_RS01165 (WP_012615553.1, 1269 aa), CAGG_RS02830 (WP_012615880.1, 1261 aa), CAGG_RS06335 (WP_012616550.1, 1406 aa), CAGG_RS06375 (WP_012616558.1, 1245 aa)
  hydrogenobyrinate a,c-diamide + Co(2+) + ATP + H2O = cob(II)yrinate a,c diamide + ADP + phosphate + 5 H(+)
- BtuR, ATP:corrinoid adenosyltransferase (COG2109; EC 2.5.1.17): CAGG_RS06340 (WP_012616551.1, 202 aa)
  (1) 2 cob(II)alamin + reduced [electron-transfer flavoprotein] + 2 ATP = 2 adenosylcob(III)alamin + 2 triphosphate + oxidized [electron-transfer flavoprotein] + 3 H(+). (2) 2 cob(II)yrinate a,c diamide + reduced [electron-transfer flavoprotein] + 2 ATP = 2 adenosylcob(III)yrinate a,c-diamide + 2 triphosphate + oxidized [electron-transfer flavoprotein] + 3 H(+)
- PduO, Cob(II)alamin adenosyltransferase (COG2096; EC 2.5.1.17): CAGG_RS01090 (WP_012615538.1, 179 aa)
  (1) 2 cob(II)alamin + reduced [electron-transfer flavoprotein] + 2 ATP = 2 adenosylcob(III)alamin + 2 triphosphate + oxidized [electron-transfer flavoprotein] + 3 H(+). (2) 2 cob(II)yrinate a,c diamide + reduced [electron-transfer flavoprotein] + 2 ATP = 2 adenosylcob(III)yrinate a,c-diamide + 2 triphosphate + oxidized [electron-transfer flavoprotein] + 3 H(+)
- CobQ, Cobyric acid synthase (COG1492; EC 6.3.5.10): CAGG_RS06240 (WP_012616531.1, 491 aa)
  adenosylcob(III)yrinate a,c-diamide + 4 L-glutamine + 4 ATP + 4 H2O = adenosylcob(III)yrate + 4 L-glutamate + 4 ADP + 4 phosphate + 4 H(+)
- CbiB, Cobalamin biosynthesis protein CobD/CbiB (COG1270; EC 6.3.1.10): CAGG_RS06305 (WP_012616544.1, 313 aa)
  (1) (R)-1-aminopropan-2-yl phosphate + adenosylcob(III)yrate + ATP = adenosylcob(III)inamide phosphate + ADP + phosphate + H(+). (2) (R)-1-aminopropan-2-ol + adenosylcob(III)yrate + ATP = adenosylcob(III)inamide + ADP + phosphate + H(+)
- CobU, Adenosyl cobinamide kinase/adenosyl cobinamide phosphate guanylyltransferase (COG2087; EC 2.7.7.62;EC 2.7.1.156): CAGG_RS06250 (WP_012616533.1, 184 aa)
  adenosylcob(III)inamide phosphate + GTP + H(+) = adenosylcob(III)inamide-GDP + diphosphate; (1) adenosylcob(III)inamide + GTP = adenosylcob(III)inamide phosphate + GDP + H(+). (2) adenosylcob(III)inamide + ATP = adenosylcob(III)inamide phosphate + ADP + H(+)
- CobS, Cobalamin synthase CobS (adenosylcobinamide-GDP ribazoletransferase) (COG0368; EC 2.7.8.26): CAGG_RS10810 (WP_015940917.1, 251 aa)
  (1) alpha-ribazole + adenosylcob(III)inamide-GDP = adenosylcob(III)alamin + GMP + H(+). (2) alpha-ribazole 5'-phosphate + adenosylcob(III)inamide-GDP = adenosylcob(III)alamin 5'-phosphate + GMP + H(+)
- SirB, Sirohydrochlorin ferrochelatase (COG2138; EC 4.99.1.3): CAGG_RS06300 (WP_012616543.1, 465 aa)
  (1) Co-sirohydrochlorin + 2 H(+) = sirohydrochlorin + Co(2+). (2) Co-precorrin-2 + 3 H(+) = precorrin-2 + Co(2+)
- CbiG, Cobalt-precorrin 5A hydrolase (COG2073; EC 3.7.1.12): CAGG_RS06265 (WP_012616536.1, 778 aa)
  Co-precorrin-5A + H2O = Co-precorrin-5B + acetaldehyde + H(+)
- CbiD, Cobalt-precorrin-5B methyltransferase (COG1903; EC 2.1.1.195): CAGG_RS06285 (WP_012616540.1, 411 aa)
  Co-precorrin-5B + S-adenosyl-L-methionine = Co-precorrin-6A + S-adenosyl-L-homocysteine
- CobT, NaMN:DMB phosphoribosyltransferase (COG2038; EC 2.4.2.21): CAGG_RS06330 (WP_012616549.1, 353 aa)
  5,6-dimethylbenzimidazole + nicotinate beta-D-ribonucleotide = alpha-ribazole 5'-phosphate + nicotinate + H(+)
Not found in this genome: CobK (COG2099), CobT2 (COG4547), CobY (COG2266), CbiK (COG4822), CbiZ (COG1865)
